A KEGG organism pathway
Organism: Candidatus Nitrotoga sp. AM1P (Prokaryotes > Bacteria > Betaproteobacteria > Nitrotoga)
Derived from the reference map by orthology, which does not show that the pathway is active here.

Reaction sequence 1
(1) Pyruvate => (S)-2-Acetolactate. (S)-2-Acetolactate + CO2 <=> 2 Pyruvate (R00226, EC 2.2.1.6). Catalysed by acetolactate synthase I/II/III large subunit: ilvI (W01_21320); acetolactate synthase I/III small subunit: ilvH (W01_21330).
(2) (S)-2-Acetolactate <=> 3-Hydroxy-3-methyl-2-oxobutanoic acid (R05071, EC 1.1.1.86). Catalysed by ketol-acid reductoisomerase: ilvC (W01_21340).
(3) 3-Hydroxy-3-methyl-2-oxobutanoic acid <=> (R)-2,3-Dihydroxy-3-methylbutanoate. (R)-2,3-Dihydroxy-3-methylbutanoate + NADP+ <=> 3-Hydroxy-3-methyl-2-oxobutanoic acid + NADPH + H+ (R04440, EC 1.1.1.86). Catalysed by ketol-acid reductoisomerase: ilvC.
- Alternative to steps 2-3: (S)-2-Acetolactate => (R)-2,3-Dihydroxy-3-methylbutanoate. (R)-2,3-Dihydroxy-3-methylbutanoate + NADP+ <=> (S)-2-Acetolactate + NADPH + H+ (R04439, EC 1.1.1.86). Catalysed by ketol-acid reductoisomerase: ilvC.
(4) (R)-2,3-Dihydroxy-3-methylbutanoate => 3-Methyl-2-oxobutanoic acid. (R)-2,3-Dihydroxy-3-methylbutanoate <=> 3-Methyl-2-oxobutanoic acid + H2O (R04441, EC 4.2.1.9). Catalysed by dihydroxy-acid dehydratase: ilvD (W01_04530).
(5) 3-Methyl-2-oxobutanoic acid => L-Valine. L-Valine + 2-Oxoglutarate <=> 3-Methyl-2-oxobutanoic acid + L-Glutamate (R01214, EC 2.6.1.42). Catalysed by branched-chain amino acid aminotransferase: ilvE (W01_25540).
(6) New starting compound: 2-Oxobutanoate => (S)-2-Aceto-2-hydroxybutanoate. Pyruvate + 2-Oxobutanoate <=> (S)-2-Aceto-2-hydroxybutanoate + CO2 (R08648, EC 2.2.1.6). Catalysed by acetolactate synthase I/II/III large subunit: ilvI; acetolactate synthase I/III small subunit: ilvH.
(7) (S)-2-Aceto-2-hydroxybutanoate <=> (R)-3-Hydroxy-3-methyl-2-oxopentanoate (R05069, EC 1.1.1.86). Catalysed by ketol-acid reductoisomerase: ilvC.
(8) (R)-3-Hydroxy-3-methyl-2-oxopentanoate <=> (R)-2,3-Dihydroxy-3-methylpentanoate. (R)-2,3-Dihydroxy-3-methylpentanoate + NADP+ <=> (R)-3-Hydroxy-3-methyl-2-oxopentanoate + NADPH + H+ (R05068, EC 1.1.1.86). Catalysed by ketol-acid reductoisomerase: ilvC.
(9) (R)-2,3-Dihydroxy-3-methylpentanoate => (S)-3-Methyl-2-oxopentanoic acid. (R)-2,3-Dihydroxy-3-methylpentanoate <=> (S)-3-Methyl-2-oxopentanoic acid + H2O (R05070, EC 4.2.1.9). Catalysed by dihydroxy-acid dehydratase: ilvD.
(10) (S)-3-Methyl-2-oxopentanoic acid => L-Isoleucine. L-Isoleucine + 2-Oxoglutarate <=> (S)-3-Methyl-2-oxopentanoic acid + L-Glutamate (R02199, EC 2.6.1.42). Catalysed by branched-chain amino acid aminotransferase: ilvE.

Reaction sequence 2
(1) 3-Methyl-2-oxobutanoic acid + Acetyl-CoA => alpha-Isopropylmalate. alpha-Isopropylmalate + CoA <=> Acetyl-CoA + 3-Methyl-2-oxobutanoic acid + H2O (R01213, EC 2.3.3.13). Catalysed by 2-isopropylmalate synthase: leuA (W01_14580).
(2) alpha-Isopropylmalate <=> (2R,3S)-3-Isopropylmalate. alpha-Isopropylmalate <=> 2-Isopropylmaleate + H2O (R03968, EC 4.2.1.33). Catalysed by 3-isopropylmalate/(R)-2-methylmalate dehydratase large subunit: leuC (W01_12850); 3-isopropylmalate/(R)-2-methylmalate dehydratase small subunit: leuD (W01_12830). Then: (2R,3S)-3-Isopropylmalate <=> 2-Isopropylmaleate + H2O (R04001, EC 4.2.1.33). Catalysed by 3-isopropylmalate/(R)-2-methylmalate dehydratase large subunit: leuC; 3-isopropylmalate/(R)-2-methylmalate dehydratase small subunit: leuD.
(3) (2R,3S)-3-Isopropylmalate => 4-Methyl-2-oxopentanoate. (2R,3S)-3-Isopropylmalate + NAD+ <=> (2S)-2-Isopropyl-3-oxosuccinate + NADH + H+ (R04426, EC 1.1.1.85). Catalysed by 3-isopropylmalate dehydrogenase: leuB (W01_12820). Then: 4-Methyl-2-oxopentanoate + CO2 <=> (2S)-2-Isopropyl-3-oxosuccinate (R01652). Non-enzymatic.

Reaction sequence 3 (genes listed for only part of it)
(1) Pyruvate => (R)-2-Methylmalate. Reaction R07399. No gene is listed for this step.
(2) (R)-2-Methylmalate => 2-Methylmaleate. (R)-2-Methylmalate <=> 2-Methylmaleate + H2O (R03896, EC 4.2.1.35). Catalysed by 3-isopropylmalate/(R)-2-methylmalate dehydratase large subunit: leuC; 3-isopropylmalate/(R)-2-methylmalate dehydratase small subunit: leuD.
(3) 2-Methylmaleate => D-erythro-3-Methylmalate. 2-Methylmaleate + H2O <=> D-erythro-3-Methylmalate (R03898, EC 4.2.1.35). Catalysed by 3-isopropylmalate/(R)-2-methylmalate dehydratase large subunit: leuC; 3-isopropylmalate/(R)-2-methylmalate dehydratase small subunit: leuD.
(4) D-erythro-3-Methylmalate => 2-Oxobutanoate. 2-Oxobutanoate + CO2 + NADH + H+ <=> D-erythro-3-Methylmalate + NAD+ (R00994, EC 1.1.1.85). Catalysed by 3-isopropylmalate dehydrogenase: leuB.

Further reactions
- L-Threonine => 2-Oxobutanoate. L-Threonine <=> 2-Oxobutanoate + Ammonia (R00996, EC 4.3.1.19). Catalysed by threonine dehydratase: ilvA (W01_16720).
- 3-Methyl-2-oxobutanoic acid <=> L-Valine. L-Valine + Pyruvate <=> 3-Methyl-2-oxobutanoic acid + L-Alanine (R01215, EC 2.6.1.66). Catalysed by alanine-synthesizing transaminase: W01_15370.
- L-Leucine <=> 4-Methyl-2-oxopentanoate. L-Leucine + 2-Oxoglutarate <=> 4-Methyl-2-oxopentanoate + L-Glutamate (R01090, EC 2.6.1.42). Catalysed by branched-chain amino acid aminotransferase: ilvE.

Compounds on the reference map, across all species
Pyruvate; Acetyl-CoA; 2-Oxobutanoate; L-Leucine; 3-Methyl-2-oxobutanoic acid; L-Valine; L-Threonine; 4-Methyl-2-oxopentanoate; L-Isoleucine; (S)-3-Methyl-2-oxopentanoic acid; 2-Methylmaleate; alpha-Isopropylmalate; (R)-2-Methylmalate; 2-Isopropylmaleate; 3-Hydroxy-3-methyl-2-oxobutanoic acid; (2S)-2-Isopropyl-3-oxosuccinate; (R)-2,3-Dihydroxy-3-methylbutanoate; (2R,3S)-3-Isopropylmalate; (S)-2-Aceto-2-hydroxybutanoate; (R)-2,3-Dihydroxy-3-methylpentanoate; (S)-2-Acetolactate; D-erythro-3-Methylmalate; (R)-3-Hydroxy-3-methyl-2-oxopentanoate

Name of this pathway: Valine, leucine and isoleucine biosynthesis - Candidatus Nitrotoga sp. AM1P
KEGG pathway nim00290
Class: Metabolism > Amino acid metabolism

Modules complete in this genome
- Valine/isoleucine biosynthesis, pyruvate => valine / 2-oxobutanoate => isoleucine (M00019)
- Isoleucine biosynthesis, threonine => 2-oxobutanoate => isoleucine (M00570)
- Leucine biosynthesis, 2-oxoisovalerate => 2-oxoisocaproate (M00432)

Related pathways
- Glycine, serine and threonine metabolism; Valine, leucine and isoleucine degradation; Pyruvate metabolism
